Propanoate degradation in Streptomyces botrytidirepellens

Class: Organic acid metabolism. Proteins placed by automatic annotation (unreviewed entries).

Member: aconitate hydratase (EC 4.2.1.3). Genes: acnA (EEJ42_47360, A0A3M8SHD3)
  citrate = D-threo-isocitrate [RHEA:10336]
Member: 3-isopropylmalate dehydratase (EC 4.2.1.33). Genes: leuC (EEJ42_21220, A0A3M8VY67), leuC (EEJ42_06885, A0A3M8WY93)
  (2R,3S)-3-isopropylmalate = (2S)-2-isopropylmalate [RHEA:32287]
